Organism: Vreelandella glaciei. Proteins placed by automatic annotation (unreviewed entries).

Sub-pathway: KDO(2)-lipid A from CMP-3-deoxy-D-manno-octulosonate and lipid IV(A)
Step 3 of 4: Kdo2-lipid IVA acyltransferase (EC 2.3.1.241). Genes: lpxL (HZS80_10445, A0A7Z0LT08)
  an alpha-Kdo-(2->4)-alpha-Kdo-(2->6)-lipid IVA + a fatty acyl-[ACP] = an alpha-Kdo-(2->4)-alpha-Kdo-(2->6)-(acyl)-lipid IVA + holo-[ACP] [RHEA:69396]

Not placed at a step:
Other members. Genes: acpP (HZS80_00825, A0A7Z0RWM4)

Pathway: KDO(2)-lipid A biosynthesis (glycolipid biosynthesis) in Vreelandella glaciei.
